One subsystem of Photobacterium_phosphoreum_MAG_03_testmultiplegenomes (TheMEMOLab/SalmonMicrobialGenomeAtlas_SMGA), a genome-scale metabolic model of Photobacterium phosphoreum: 21 reactions and 30 genes.

1. (R)-2,3-Dihydroxy-3-methylpentanoate:NADP+ oxidoreductase
   (R)-2,3-Dihydroxy-3-methylpentanoate + NADP+ ⇌ (R)-3-Hydroxy-3-methyl-2-oxopentanoate + H+ + NADPH  (cytosol)
   Genes: Photobacterium_phosphoreum_MAG_03__testmultiplegenomes.RAST.CDS.775

2. 3-hydroxyisobutyryl-CoA hydrolase, EC 3.1.2.4
   (S)-3-Hydroxyisobutyryl-CoA + H2O → 3-hydroxy-2-methylpropanoate + CoA + H+  (cytosol)
   Genes: Photobacterium_phosphoreum_MAG_03__testmultiplegenomes.RAST.CDS.1384

3. 3 hydroxyisobutyrate dehydrogenase
   3-hydroxy-2-methylpropanoate + NAD+ → 2-methyl-3-oxopropanoate + H+ + NADH  (cytosol)
   Genes: Photobacterium_phosphoreum_MAG_03__testmultiplegenomes.RAST.CDS.359 or Photobacterium_phosphoreum_MAG_03__testmultiplegenomes.RAST.CDS.257 or Photobacterium_phosphoreum_MAG_03__testmultiplegenomes.RAST.CDS.1864 or Photobacterium_phosphoreum_MAG_03__testmultiplegenomes.RAST.CDS.3330

4. dihydroxy-acid dehydratase (2,3-dihydroxy-3-methylbutanoate), EC 4.2.1.9
   (R)-2,3-Dihydroxy-3-methylbutanoate → 3-methyl-2-oxobutanoate + H2O  (cytosol)
   Genes: Photobacterium_phosphoreum_MAG_03__testmultiplegenomes.RAST.CDS.427 or Photobacterium_phosphoreum_MAG_03__testmultiplegenomes.RAST.CDS.81 or Photobacterium_phosphoreum_MAG_03__testmultiplegenomes.RAST.CDS.1910

5. 3-methyl-2-oxobutanoate synthase
   3-Carboxy-3-hydroxy-4-methylpentanoate + CoA + H+ ⇌ 3-methyl-2-oxobutanoate + Acetyl-CoA + H2O  (cytosol)
   Genes: Photobacterium_phosphoreum_MAG_03__testmultiplegenomes.RAST.CDS.3946

6. Valine Transaminase, EC 2.6.1.42, 2.6.1.6
   2-Oxoglutarate + L-valine ⇌ 3-methyl-2-oxobutanoate + L-glutamate  (cytosol)
   Genes: Photobacterium_phosphoreum_MAG_03__testmultiplegenomes.RAST.CDS.428 or Photobacterium_phosphoreum_MAG_03__testmultiplegenomes.RAST.CDS.1911

7. Valine-pyruvate aminotransferase, reversible, EC 2.6.1.66
   Pyruvate + L-valine ⇌ 3-methyl-2-oxobutanoate + L-alanine  (cytosol)
   Genes: Photobacterium_phosphoreum_MAG_03__testmultiplegenomes.RAST.CDS.251 or Photobacterium_phosphoreum_MAG_03__testmultiplegenomes.RAST.CDS.498 or Photobacterium_phosphoreum_MAG_03__testmultiplegenomes.RAST.CDS.1874

8. Isoleucine Transaminase, EC 2.6.1.42
   2-Oxoglutarate + L-isoleucine ⇌ 3-methyl-2-oxopentanoate + L-glutamate  (cytosol)
   Genes: Photobacterium_phosphoreum_MAG_03__testmultiplegenomes.RAST.CDS.428 or Photobacterium_phosphoreum_MAG_03__testmultiplegenomes.RAST.CDS.1911

9. Leucine Transaminase, EC 2.6.1.42, 2.6.1.6, 2.6.1.67
   2-Oxoglutarate + L-leucine ⇌ 4-methyl-2-oxopentanoate + L-glutamate  (cytosol)
   Genes: Photobacterium_phosphoreum_MAG_03__testmultiplegenomes.RAST.CDS.1911 or Photobacterium_phosphoreum_MAG_03__testmultiplegenomes.RAST.CDS.428

10. Dihydroxy-acid dehydratase (2,3-dihydroxy-3-methylpentanoate), EC 4.2.1.9
   (R)-2,3-Dihydroxy-3-methylpentanoate → 3-methyl-2-oxopentanoate + H2O  (cytosol)
   Genes: Photobacterium_phosphoreum_MAG_03__testmultiplegenomes.RAST.CDS.81 or Photobacterium_phosphoreum_MAG_03__testmultiplegenomes.RAST.CDS.1910 or Photobacterium_phosphoreum_MAG_03__testmultiplegenomes.RAST.CDS.427

11. (2R,3S)-3-methylmalate:NAD+ oxidoreductase
   D-erythro-3-Methylmalate + NAD+ → 2-Oxobutanoate + CO2 + NADH  (cytosol)
   Genes: Photobacterium_phosphoreum_MAG_03__testmultiplegenomes.RAST.CDS.3947

12. (S)-2-Aceto-2-hydroxybutanoate pyruvate-lyase (carboxylating)
   2-Oxobutanoate + Hydroxy ethyl Thiamin diphosphate ⇌ (S)-2-Aceto-2-hydroxybutanoate + Thiamine diphosphate  (cytosol)
   Genes: (Photobacterium_phosphoreum_MAG_03__testmultiplegenomes.RAST.CDS.3941 or Photobacterium_phosphoreum_MAG_03__testmultiplegenomes.RAST.CDS.1912) and (Photobacterium_phosphoreum_MAG_03__testmultiplegenomes.RAST.CDS.3942 or Photobacterium_phosphoreum_MAG_03__testmultiplegenomes.RAST.CDS.1913)

13. pyruvatethiamin diphosphate acetaldehydetransferase
   H+ + Pyruvate + Thiamine diphosphate → CO2 + Hydroxy ethyl Thiamin diphosphate  (cytosol)
   Genes: Photobacterium_phosphoreum_MAG_03__testmultiplegenomes.RAST.CDS.4203 or ((Photobacterium_phosphoreum_MAG_03__testmultiplegenomes.RAST.CDS.3942 or Photobacterium_phosphoreum_MAG_03__testmultiplegenomes.RAST.CDS.1913) and (Photobacterium_phosphoreum_MAG_03__testmultiplegenomes.RAST.CDS.3941 or Photobacterium_phosphoreum_MAG_03__testmultiplegenomes.RAST.CDS.1912)) or Photobacterium_phosphoreum_MAG_03__testmultiplegenomes.RAST.CDS.4769 or Photobacterium_phosphoreum_MAG_03__testmultiplegenomes.RAST.CDS.3031

14. Lipoamide synthase
   S-Acetyldihydrolipoamide + Thiamine diphosphate → Hydroxy ethyl Thiamin diphosphate + lipoamide  (cytosol)
   Genes: Photobacterium_phosphoreum_MAG_03__testmultiplegenomes.RAST.CDS.3031

15. 3-isopropylmalate dehydrogenase (EC 1.1.1.85)
   3-Carboxy-2-hydroxy-4-methylpentanoate + NAD+ ⇌ 3-Carboxy-4-methyl-2-oxopentanoate + H+ + NADH  (cytosol)
   Genes: Photobacterium_phosphoreum_MAG_03__testmultiplegenomes.RAST.CDS.3947

16. 2-Oxo-4-methyl-3-carboxypentanoate decarboxylation, EC 1.1.1.85
   3-Carboxy-4-methyl-2-oxopentanoate + H+ → 4-methyl-2-oxopentanoate + CO2  (cytosol)

17. 3-isopropylmalate dehydratase, EC 4.2.1.33
   3-Carboxy-2-hydroxy-4-methylpentanoate ⇌ 2-Isopropylmaleate + H2O  (cytosol)
   Genes: Photobacterium_phosphoreum_MAG_03__testmultiplegenomes.RAST.CDS.3949 or (Photobacterium_phosphoreum_MAG_03__testmultiplegenomes.RAST.CDS.3949 and Photobacterium_phosphoreum_MAG_03__testmultiplegenomes.RAST.CDS.3948) or Photobacterium_phosphoreum_MAG_03__testmultiplegenomes.RAST.CDS.3948

18. 2-isopropylmalate hydratase, EC 4.2.1.33
   2-Isopropylmaleate + H2O ⇌ 3-Carboxy-3-hydroxy-4-methylpentanoate  (cytosol)
   Genes: Photobacterium_phosphoreum_MAG_03__testmultiplegenomes.RAST.CDS.3949 or (Photobacterium_phosphoreum_MAG_03__testmultiplegenomes.RAST.CDS.3948 and Photobacterium_phosphoreum_MAG_03__testmultiplegenomes.RAST.CDS.3949) or Photobacterium_phosphoreum_MAG_03__testmultiplegenomes.RAST.CDS.3948

19. ketol-acid reductoisomerase (2,3-dihydroxy-3-methylbutanoate), EC 1.1.1.383, 1.1.1.86
   (R)-2,3-Dihydroxy-3-methylbutanoate + NADP+ ⇌ (S)-2-Acetolactate + H+ + NADPH  (cytosol)
   Genes: Photobacterium_phosphoreum_MAG_03__testmultiplegenomes.RAST.CDS.775

20. ketol-acid reductoisomerase (2,3-dihydroxy-3-methylbutanoate)
   (R)-2,3-Dihydroxy-3-methylbutanoate + NADP+ ⇌ 2-Oxo-3-hydroxyisovalerate + H+ + NADPH  (cytosol)
   Genes: Photobacterium_phosphoreum_MAG_03__testmultiplegenomes.RAST.CDS.775

21. 2-Methylacetyl-CoA thiolase, EC 2.3.1.16, 2.3.1.9
   2-methylacetoacetyl-CoA(4-) + CoA → Acetyl-CoA + Propanoyl-CoA  (cytosol)
   Genes: Photobacterium_phosphoreum_MAG_03__testmultiplegenomes.RAST.CDS.360 or Photobacterium_phosphoreum_MAG_03__testmultiplegenomes.RAST.CDS.361 or Photobacterium_phosphoreum_MAG_03__testmultiplegenomes.RAST.CDS.1865 or Photobacterium_phosphoreum_MAG_03__testmultiplegenomes.RAST.CDS.3329 or Photobacterium_phosphoreum_MAG_03__testmultiplegenomes.RAST.CDS.1708

Genes: Photobacterium_phosphoreum_MAG_03__testmultiplegenomes.RAST.CDS.775, Photobacterium_phosphoreum_MAG_03__testmultiplegenomes.RAST.CDS.1384, Photobacterium_phosphoreum_MAG_03__testmultiplegenomes.RAST.CDS.3946, Photobacterium_phosphoreum_MAG_03__testmultiplegenomes.RAST.CDS.3941, Photobacterium_phosphoreum_MAG_03__testmultiplegenomes.RAST.CDS.1912, Photobacterium_phosphoreum_MAG_03__testmultiplegenomes.RAST.CDS.3942, Photobacterium_phosphoreum_MAG_03__testmultiplegenomes.RAST.CDS.1913, Photobacterium_phosphoreum_MAG_03__testmultiplegenomes.RAST.CDS.4203, Photobacterium_phosphoreum_MAG_03__testmultiplegenomes.RAST.CDS.4769, Photobacterium_phosphoreum_MAG_03__testmultiplegenomes.RAST.CDS.3031, Photobacterium_phosphoreum_MAG_03__testmultiplegenomes.RAST.CDS.427, Photobacterium_phosphoreum_MAG_03__testmultiplegenomes.RAST.CDS.81, Photobacterium_phosphoreum_MAG_03__testmultiplegenomes.RAST.CDS.1910, Photobacterium_phosphoreum_MAG_03__testmultiplegenomes.RAST.CDS.359, Photobacterium_phosphoreum_MAG_03__testmultiplegenomes.RAST.CDS.257, Photobacterium_phosphoreum_MAG_03__testmultiplegenomes.RAST.CDS.1864, Photobacterium_phosphoreum_MAG_03__testmultiplegenomes.RAST.CDS.3330, Photobacterium_phosphoreum_MAG_03__testmultiplegenomes.RAST.CDS.428, Photobacterium_phosphoreum_MAG_03__testmultiplegenomes.RAST.CDS.1911, Photobacterium_phosphoreum_MAG_03__testmultiplegenomes.RAST.CDS.3947, Photobacterium_phosphoreum_MAG_03__testmultiplegenomes.RAST.CDS.3949, Photobacterium_phosphoreum_MAG_03__testmultiplegenomes.RAST.CDS.3948, Photobacterium_phosphoreum_MAG_03__testmultiplegenomes.RAST.CDS.360, Photobacterium_phosphoreum_MAG_03__testmultiplegenomes.RAST.CDS.361, Photobacterium_phosphoreum_MAG_03__testmultiplegenomes.RAST.CDS.1865, Photobacterium_phosphoreum_MAG_03__testmultiplegenomes.RAST.CDS.3329, Photobacterium_phosphoreum_MAG_03__testmultiplegenomes.RAST.CDS.1708, Photobacterium_phosphoreum_MAG_03__testmultiplegenomes.RAST.CDS.251, Photobacterium_phosphoreum_MAG_03__testmultiplegenomes.RAST.CDS.498, Photobacterium_phosphoreum_MAG_03__testmultiplegenomes.RAST.CDS.1874

Subsystem: Valine, leucine, and isoleucine metabolism